One subsystem of AGORA2 Adlercreutzia muris DSM 29508, a genome-scale metabolic model of Adlercreutzia muris DSM 29508, version 2.01: 19 reactions and 5 genes.

1. Chorismate pyruvate lyase, EC 4.1.3.40
   chorismate => 4-hydroxybenzoate + Pyruvate  (cytosol)
   MetaNetX MNXR1161

2. Hydroxybenzoate octaprenyltransferase, EC 2.5.1.39
   4-hydroxybenzoate + all-trans-Octaprenyl diphosphate => 3-Octaprenyl-4-hydroxybenzoate + Diphosphate  (cytosol)
   MetaNetX MNXR55621

3. Octaprenyl-hydroxybenzoate decarboxylase, EC 4.1.1.-
   3-Octaprenyl-4-hydroxybenzoate + H+ => 2-Octaprenylphenol + CO2  (cytosol)
   MetaNetX MNXR3978

4. 2-Octaprenylphenol hydroxylase (anaerobic)
   2-Octaprenylphenol + 2 ATP + 3 H2O + NAD+ => 2-Octaprenyl-6-hydroxyphenol + 2 ADP + 3 H+ + NADH + 2 phosphate  (cytosol)
   MetaNetX MNXR3981

5. 2-octaprenyl-6-hydroxyphenol methylase, EC 2.1.1.222, 2.1.1.64
   2-Octaprenyl-6-hydroxyphenol + S-Adenosyl-L-methionine => 2-Octaprenyl-6-methoxyphenol + S-Adenosyl-L-homocysteine + H+  (cytosol)
   MetaNetX MNXR3953

6. 2-octaprenyl-6-methoxyphenol hydroxylase (anaerobic), EC 1.14.13.-
   2-Octaprenyl-6-methoxyphenol + 2 ATP + 3 H2O + NAD+ => 2-Octaprenyl-6-methoxy-1,4-benzoquinol + 2 ADP + 3 H+ + NADH + 2 phosphate  (cytosol)

7. 2-Octaprenyl-6-methoxy-benzoquinol methylase, EC 2.1.1.201
   2-Octaprenyl-6-methoxy-1,4-benzoquinol + S-Adenosyl-L-methionine => 2-Octaprenyl-3-methyl-6-methoxy- 1,4-benzoquinol + S-Adenosyl-L-homocysteine + H+  (cytosol)
   MetaNetX MNXR69584

8. 2-Octaprenyl-3-methyl-6-methoxy-1,4-benzoquinol hydroxylase (anaerobic), EC 1.14.13.-
   2-Octaprenyl-3-methyl-6-methoxy- 1,4-benzoquinol + 2 ATP + 3 H2O + NAD+ => 2-Octaprenyl-3-methyl-5-hydroxy-6-methoxy-1,4-benzoquinol + 2 ADP + 3 H+ + NADH + 2 phosphate  (cytosol)
   MetaNetX MNXR69587

9. 3-Dimethylubiquinonol 3-methyltransferase, EC 2.1.1.64
   2-Octaprenyl-3-methyl-5-hydroxy-6-methoxy-1,4-benzoquinol + S-Adenosyl-L-methionine => S-Adenosyl-L-homocysteine + H+ + Ubiquinol-8  (cytosol)
   MetaNetX MNXR1632

10. S-adenosylmethione:2-demthylmenaquinone methyltransferase (menaquinone 7), reversed, EC 2.1.1.163
   S-Adenosyl-L-homocysteine + H+ + Menaquinone 7 => 2-Demethylmenaquinone 7 + S-Adenosyl-L-methionine  (cytosol)
   MetaNetX MNXR81103

11. 1,4-dihydroxy-2-naphthoate polyprenyltransferase, EC 2.5.1.74
   2-Demethylmenaquinone 7 + CO2 + NADH + Diphosphate => 1,4-Dihydroxy-2-naphthoate + all-trans-Heptaprenyl diphosphate + NAD+  (cytosol)
   MetaNetX MNXR79883

12. 1,4-dihydroxy-2-naphthoate octaprenyltransferase, EC 2.5.1.74
   1,4-Dihydroxy-2-naphthoate + H+ + all-trans-Octaprenyl diphosphate => 2-Demethylmenaquinol 8 + CO2 + Diphosphate  (cytosol)
   MetaNetX MNXR55224

13. S-adenosylmethione:2-demthylmenaquinole methyltransferase (menaquinone 8), EC 2.1.1.163
   2-Demethylmenaquinol 8 + S-Adenosyl-L-methionine => S-Adenosyl-L-homocysteine + H+ + Menaquinol 8  (cytosol)
   MetaNetX MNXR710

14. isochorismate synthase, EC 5.4.99.6
   chorismate <=> Isochorismate  (cytosol)
   Genes: Adlercreutzia_muris_DSM_29508.RAST.CDS.1143 or Adlercreutzia_muris_DSM_29508.RAST.CDS.1143
   MetaNetX MNXR3070

15. 2-succinyl-5-enolpyruvyl-6-hydroxy-3-cyclohexene-1-carboxylic-acid synthase, EC 2.2.1.9
   2-Oxoglutarate + H+ + Isochorismate => 2-Succinyl-5-enolpyruvyl-6-hydroxy-3-cyclohexene-1-carboxylate + CO2  (cytosol)
   Genes: Adlercreutzia_muris_DSM_29508.RAST.CDS.1144
   MetaNetX MNXR57284

16. 2-succinyl-6-hydroxy-2,4-cyclohexadiene-1-carboxylate synthase, EC 4.2.99.20
   2-Succinyl-5-enolpyruvyl-6-hydroxy-3-cyclohexene-1-carboxylate => 2-Succinyl-6-hydroxy-2,4-cyclohexadiene-1-carboxylate + Pyruvate  (cytosol)
   Genes: Adlercreutzia_muris_DSM_29508.RAST.CDS.1145
   MetaNetX MNXR57288

17. o-succinylbenzoate-CoA ligase, EC 6.2.1.26
   ATP + CoA + o-Succinylbenzoate => AMP + Diphosphate + O-Succinylbenzoyl-CoA  (cytosol)
   Genes: Adlercreutzia_muris_DSM_29508.RAST.CDS.553
   MetaNetX MNXR4944

18. 1,4-dihydroxy-2-naphthoyl-CoA synthase
   H+ + O-Succinylbenzoyl-CoA => 1,4-Dihydroxy-2-naphthoyl-CoA + H2O  (cytosol)
   Genes: Adlercreutzia_muris_DSM_29508.RAST.CDS.552

19. naphthoate synthase, EC 4.1.3.36
   O-Succinylbenzoyl-CoA => CoA + 1,4-Dihydroxy-2-naphthoate  (cytosol)
   Genes: Adlercreutzia_muris_DSM_29508.RAST.CDS.552
   MetaNetX MNXR3857

Genes: Adlercreutzia_muris_DSM_29508.RAST.CDS.552, Adlercreutzia_muris_DSM_29508.RAST.CDS.1143, Adlercreutzia_muris_DSM_29508.RAST.CDS.1144, Adlercreutzia_muris_DSM_29508.RAST.CDS.1145, Adlercreutzia_muris_DSM_29508.RAST.CDS.553

Subsystem: Ubiquinone and other terpenoid-quinone biosynthesis